EMBL GEMs Hippea maritima DSM 10411: Transport, Outer Membrane
Organism: Hippea maritima DSM 10411
14 reactions and 2 genes.
The model file names no subsystems; reactions are grouped by the subsystem or pathway that their identifiers have in BiGG, VMH, KEGG or MetaCyc, so a group may be only a fragment of its pathway.

reaction | equation | compartment | EC | gene rule | PMID
4-hydroxybenzaldehyde transport via diffusion (extracellular to periplasm) | 4-Hydroxybenzaldehyde [extracellular space] <=> 4-Hydroxybenzaldehyde [periplasm] | several | - | WP_013681749.1 | -
Benzaldehyde transport via diffusion (Extra-organism to periplasm) | Benzaldehyde [periplasm] <=> Benzaldehyde [extracellular space] | several | - | WP_013681749.1 | -
Fatty acid (dodecanoate) transport via facilitated irreversible diffusion (extracellular to periplasm) | Dodecanoate (n-C12:0) [extracellular space] => Dodecanoate (n-C12:0) [periplasm] | several | - | WP_013681566.1 | -
Fe-enterobactin transport via ton system (extracellular) | Fe-enterobactin [extracellular space] + H+ [periplasm] => H+ [cytosol] + Fe-enterobactin [periplasm] | several | - | - | -
Guanine transport via diffusion (extracellular to periplasm) | Guanine [extracellular space] <=> Guanine [periplasm] | several | - | WP_013681749.1 | -
Hexadecanoate transport via facilitated irreversible diffusion (extracellular to periplasm) | Hexadecanoate (n-C16:0) [extracellular space] => Hexadecanoate (n-C16:0) [periplasm] | several | - | WP_013681566.1 | -
Hexadecenoate transport via facilitated irreversible diffusion (extracellular to periplasm) | Hexadecenoate (n-C16:1) [extracellular space] => Hexadecenoate (n-C16:1) [periplasm] | several | - | WP_013681566.1 | -
KDO(2)-lipid IV A transport via vector (periplasm to extracellular) | KDO(2)-lipid IV(A) [periplasm] => KDO(2)-lipid IV(A) [extracellular space] | several | - | - | -
Octadecanoate transport via facilitated irreversible diffusion (extracellular to periplasm) | Octadecanoate (n-C18:0) [extracellular space] => Octadecanoate (n-C18:0) [periplasm] | several | - | WP_013681566.1 | -
Octadecenoate (n-C18:1) transport via facilitated irreversible diffusion (extracellular to periplasm) | Octadecenoate (n-C18:1) [extracellular space] => Octadecenoate (n-C18:1) [periplasm] | several | - | WP_013681566.1 | -
Protoheme transport irreversible out via diffusion (periplasm to extracellular) | Protoheme [periplasm] => Protoheme [extracellular space] | several | - | - | -
Toluene  outer membrane porin transport | Toluene [extracellular space] <=> Toluene [periplasm] | several | - | WP_013681566.1 or WP_013681749.1 | -
Tetradecanoate transport via facilitated irreversible diffusion (extracellular to periplasm) | Tetradecanoate (n-C14:0) [extracellular space] => Tetradecanoate (n-C14:0) [periplasm] | several | - | WP_013681566.1 | -
Tetradecenoate transport via facilitated irreversible diffusion (extracellular to periplasm) | Tetradecenoate (n-C14:1) [extracellular space] => Tetradecenoate (n-C14:1) [periplasm] | several | - | WP_013681566.1 | -